MapMan bin: Chromatin organisation > post-translational histone modification > histone acetylation > NuA4 histone acetyltransferase complex > Piccolo module > component EAF6
Species: Triticum dicoccoides
Database: MapMan bin assignment (PLAZA 5.0)
Identifier: 12.3.1.1.1.2
Parent bin: Chromatin organisation > post-translational histone modification > histone acetylation > NuA4 histone acetyltransferase complex > Piccolo module

Genes assigned to this bin (2):
- TRIDC3BG012240
- TRIDC6AG041900
